RNA processing > pre-mRNA splicing > U2-type-intron-specific major spliceosome > U4/U6 small nuclear ribonucleoprotein particle (snRNP) > protein factor (NHP2L1/SNU13)
Digitaria exilis, MapMan bin assignment (PLAZA 5.0)

Identifier: 16.2.1.3.4
Parent bin: RNA processing > pre-mRNA splicing > U2-type-intron-specific major spliceosome > U4/U6 small nuclear ribonucleoprotein particle (snRNP)

Genes assigned to this bin (5):
- Dexi1B01G0024970
- Dexi4A01G0011180
- Dexi4B01G0011440
- Dexi9A01G0041610
- Dexi9B01G0040790
